L-lysine biosynthesis via DAP pathway in Sphingomonas hengshuiensis

Class: Amino-acid biosynthesis. Proteins placed by automatic annotation (unreviewed entries).

Sub-pathway: (S)-tetrahydrodipicolinate from L-aspartate
Step 1 of 4: aspartate kinase (EC 2.7.2.4). Genes: TS85_20535 (A0A7U4JBB5)
  L-aspartate + ATP = 4-phospho-L-aspartate + ADP [RHEA:23776]
Step 2 of 4: aspartate-semialdehyde dehydrogenase (EC 1.2.1.11). Genes: asd (TS85_09310, A0A7U4J7Z1)
  L-aspartate 4-semialdehyde + phosphate + NADP(+) = 4-phospho-L-aspartate + NADPH + H(+) [RHEA:24284]
Step 3 of 4: 4-hydroxy-tetrahydrodipicolinate synthase (EC 4.3.3.7). Genes: dapA (TS85_07040, A0A7U4J7C4)
  L-aspartate 4-semialdehyde + pyruvate = (2S,4S)-4-hydroxy-2,3,4,5-tetrahydrodipicolinate + H2O + H(+) [RHEA:34171]
Step 4 of 4: 4-hydroxy-tetrahydrodipicolinate reductase (EC 1.17.1.8). Genes: dapB (TS85_01760, A0A7U5CUQ1)
  (S)-2,3,4,5-tetrahydrodipicolinate + NADP(+) + H2O = (2S,4S)-4-hydroxy-2,3,4,5-tetrahydrodipicolinate + NADPH + H(+) [RHEA:35331]
  (S)-2,3,4,5-tetrahydrodipicolinate + NAD(+) + H2O = (2S,4S)-4-hydroxy-2,3,4,5-tetrahydrodipicolinate + NADH + H(+) [RHEA:35323]

Sub-pathway: LL-2,6-diaminopimelate from (S)-tetrahydrodipicolinate (succinylase route)
Step 1 of 3: 2,3,4,5-tetrahydropyridine-2,6-dicarboxylate N-succinyltransferase (EC 2.3.1.117). Genes: dapD (TS85_21310, A0A7U4JBJ3)
  (S)-2,3,4,5-tetrahydrodipicolinate + succinyl-CoA + H2O = (S)-2-succinylamino-6-oxoheptanedioate + CoA [RHEA:17325]
Step 3 of 3: succinyl-diaminopimelate desuccinylase (EC 3.5.1.18). Genes: dapE (TS85_13505, A0A7U4J978)
  N-succinyl-(2S,6S)-2,6-diaminopimelate + H2O = (2S,6S)-2,6-diaminopimelate + succinate [RHEA:22608]

Sub-pathway: DL-2,6-diaminopimelate from LL-2,6-diaminopimelate
Step 1 of 1: diaminopimelate epimerase (EC 5.1.1.7). Genes: dapF (TS85_17345, A0A7U4JAD3)
  (2S,6S)-2,6-diaminopimelate = meso-2,6-diaminopimelate [RHEA:15393]

Sub-pathway: L-lysine from DL-2,6-diaminopimelate
Step 1 of 1: diaminopimelate decarboxylase (EC 4.1.1.20). Genes: lysA (TS85_19420, A0A7U4LGG3)
  meso-2,6-diaminopimelate + H(+) = L-lysine + CO2 [RHEA:15101]
